Organism: Nasonia vitripennis. Proteins placed by automatic annotation (unreviewed entries).

Sub-pathway: (S)-dihydroorotate from bicarbonate
Step 2 of 3: aspartate carbamoyltransferase (EC 2.1.3.2); carbamoyl-phosphate synthase (glutamine-hydrolyzing) (EC 6.3.5.5); dihydroorotase (EC 3.5.2.3); carbamoyl-phosphate synthase (ammonia) (EC 6.3.4.16); glutaminase (EC 3.5.1.2). Genes: LOC100678143 (A0A7M7QJ80)
  carbamoyl phosphate + L-aspartate = N-carbamoyl-L-aspartate + phosphate + H(+) [RHEA:20013]
  hydrogencarbonate + L-glutamine + 2 ATP + H2O = carbamoyl phosphate + L-glutamate + 2 ADP + phosphate + 2 H(+) [RHEA:18633]
  (S)-dihydroorotate + H2O = N-carbamoyl-L-aspartate + H(+) [RHEA:24296]
  hydrogencarbonate + NH4(+) + 2 ATP = carbamoyl phosphate + 2 ADP + phosphate + 2 H(+) [RHEA:18029]
  L-glutamine + H2O = L-glutamate + NH4(+) [RHEA:15889]

Sub-pathway: orotate from (S)-dihydroorotate (quinone route)
Step 1 of 1: dihydroorotate dehydrogenase (quinone) (EC 1.3.5.2). Genes: 100121476 (A0A7M7G6G3)
  (S)-dihydroorotate + a quinone = orotate + a quinol [RHEA:30187]

Not placed at a step:
Other members. Genes: 100123466 (A0A7M7GGZ4)

Pathway: UMP biosynthesis via de novo pathway (pyrimidine metabolism) in Nasonia vitripennis.
